Receptor: CD7
Organism: Equus caballus

Ligands in cell-cell communication lists:
- CD7: listed by ConnectomeDB2025; inferred from the human pair; PMID 10652336, 24157461, 24211252
- LGALS1: listed by ConnectomeDB2025; inferred from the human pair; PMID 10946254